Carbon fixation pathways in prokaryotes - Aquitalea magnusonii
KEGG pathway amah00720
Organism: Aquitalea magnusonii (Prokaryotes > Bacteria > Betaproteobacteria > Aquitalea)
Derived from the reference map by orthology, which does not show that the pathway is active here.
Class: Metabolism > Energy metabolism

Carbon fixation is an important pathway for autotrophs living in various environments. Plants and cyanobacteria fix CO2 as organic compounds using solar energy mainly by the reductive pentose phosphate cycle (also called Calvin cycle, Calvin-Benson cycle, or Calvin-Benson-Bassham cycle). There are, at least, five additional carbon fixation pathways known to exist in autotrophic bacteria and archaea, which differ in reducing compounds, energy source, and oxygen sensitivity of enzymes. (i) The reductive citric acid cycle (Arnon-Buchanan cycle) is found in microaerophiles and anaerobes, such as green sulfur bacteria. In one complete turn of this cycle, four molecules of CO2 are fixed by the enzymes that are sensitive to oxygen, resulting in the production of one molecule of oxaloacetate, which is itself an intermediate of the cycle. (ii) The reductive acetyl-CoA pathway (Wood-Ljungdahl pathway) is found in strictly anaerobic bacteria and archaea (Proteobacteria, Planctomycetes, Spirochaetes, and Euryarchaeota), some of which are methane-forming. A bifunctional enzyme, carbon monoxide dehydrogenase/acetyl-CoA synthase, catalyzes the reactions from CO2 to CO and from CO2 to a methyl group, and then to generate acetyl-CoA. (iii) The 3-hydroxypropionate bicycle is found in some green non-sulphur bacteria of the family Chloroflexaceae. In one complete turn of this bicycle, three molecules of bicarbonate are converted into one molecule of pyruvate. In addition, this bicycle provides the secondary benefit of useful intermediates for biosynthesis: acetyl-CoA, glyoxylate, and succinyl-CoA. (iv) The hydroxypropionate-hydroxybutyrate cycle is found in aerobic Crenarchaeota, Acidianus, Metallosphaera, and Sulfolobales. Some of the intermediates and the carboxylation reactions are the same as in the 3-hydroxypropionate bicycle. One complete turn of this cycle generates two molecules of acetyl-CoA, one of which is reutilized in the the cycle and the other is removed for cell material biosynthesis. (v) The dicarboxylate-hydroxybutyrate cycle was named after its intermediates: succinate (a kind of dicarboxylate) and hydroxybutyrate. This cycle has been found only in Ignicoccus hospitals, a strictly anaerobic hyperthermophilic archaea. Recent genome study suggests that this cycle may exist in Desulfurococcales (to which Ignicoccus belongs) and Thermoproteales (a taxon close to the origin of archaea). The first half of the cycle, from acetyl-CoA to succinate-CoA, corresponds to the reductive citric acid cycle and the latter half of the cycle, from succinate-CoA to two molecules of acetyl-CoA, corresponds to the hydroxypropionate-hydroxybutyrate cycle.

Phosphate acetyltransferase-acetate kinase pathway, acetyl-CoA => acetate (module M00579, complete in this genome)
1. Acetyl-CoA <=> Acetyl phosphate. Acetyl-CoA + Orthophosphate <=> CoA + Acetyl phosphate (R00230, EC 2.3.1.8). Catalysed by phosphate acetyltransferase: DLM_3186; phosphate acetyltransferase: DLM_1458.
2. Acetyl phosphate <=> Acetate. ATP + Acetate <=> ADP + Acetyl phosphate (R00315, EC 2.7.2.1). Catalysed by acetate kinase: DLM_3187, DLM_1459.

Reductive citrate cycle (Arnon-Buchanan cycle) (module M00173, partly present)
1. Acetyl-CoA => Pyruvate. Reaction R01196 or R10866. No gene is listed for this step.
2. Pyruvate => Phosphoenolpyruvate. ATP + Pyruvate + H2O <=> AMP + Phosphoenolpyruvate + Orthophosphate (R00199, EC 2.7.9.2). Catalysed by pyruvate, water dikinase: DLM_3159.
3. Phosphoenolpyruvate => Oxaloacetate. Orthophosphate + Oxaloacetate <=> H2O + Phosphoenolpyruvate + CO2 (R00345, EC 4.1.1.31). Catalysed by phosphoenolpyruvate carboxylase: DLM_4124.
4. Oxaloacetate => (S)-Malate. (S)-Malate + NAD+ <=> Oxaloacetate + NADH + H+ (R00342, EC 1.1.1.37). Catalysed by malate dehydrogenase: DLM_0346.
5. (S)-Malate <=> Fumarate. (S)-Malate <=> Fumarate + H2O (R01082, EC 4.2.1.2). Catalysed by fumarate hydratase, class I: DLM_2933; fumarate hydratase, class II: DLM_2187.
6. Fumarate <=> Succinate. Quinone + Succinate <=> Hydroquinone + Fumarate (R02164, EC 1.3.5.1). Catalysed by succinate dehydrogenase flavoprotein subunit: DLM_0350; succinate dehydrogenase iron-sulfur subunit: DLM_0351; succinate dehydrogenase membrane anchor subunit: DLM_0349.
7. Succinate => Succinyl-CoA. ATP + Succinate + CoA <=> ADP + Orthophosphate + Succinyl-CoA (R00405, EC 6.2.1.5). Catalysed by succinyl-CoA synthetase alpha subunit: DLM_0360; succinyl-CoA synthetase beta subunit: DLM_0359.
8. Succinyl-CoA => 2-Oxoglutarate. Reaction R01197. No gene is listed for this step.
9. 2-Oxoglutarate => Isocitrate. Isocitrate + NADP+ <=> 2-Oxoglutarate + CO2 + NADPH + H+ (R00267, EC 1.1.1.42). Catalysed by isocitrate dehydrogenase: DLM_3299, DLM_3300.
10. Isocitrate => cis-Aconitate. Isocitrate <=> cis-Aconitate + H2O (R01900, EC 4.2.1.3). Catalysed by aconitate hydratase: DLM_2188; aconitate hydratase 2 / 2-methylisocitrate dehydratase: DLM_2020.
11. cis-Aconitate => Citrate. Citrate <=> cis-Aconitate + H2O (R01325, EC 4.2.1.3). Catalysed by aconitate hydratase: DLM_2188; aconitate hydratase 2 / 2-methylisocitrate dehydratase: DLM_2020.
12. Citrate => (3S)-Citryl-CoA. Reaction R01322. No gene is listed for this step.
13. (3S)-Citryl-CoA => Oxaloacetate + Acetyl-CoA. Reaction R00354. No gene is listed for this step.

Further reactions
- Acetyl-CoA => Malonyl-CoA. ATP + Acetyl-CoA + HCO3- <=> ADP + Orthophosphate + Malonyl-CoA (R00742, EC 6.4.1.2). Catalysed by acetyl-CoA carboxylase, biotin carboxylase subunit: DLM_2236, DLM_0166; acetyl-CoA carboxylase carboxyl transferase subunit alpha: DLM_1086; acetyl-CoA carboxylase carboxyl transferase subunit beta: DLM_2454; acetyl-CoA carboxylase biotin carboxyl carrier protein: DLM_0167, DLM_2235.
- Acetoacetyl-CoA => Acetyl-CoA. 2 Acetyl-CoA <=> CoA + Acetoacetyl-CoA (R00238, EC 2.3.1.9). Catalysed by acetyl-CoA C-acetyltransferase: DLM_2474, DLM_1019, DLM_1214, DLM_2546, DLM_0521.
- 10-Formyltetrahydrofolate => 5,10-Methenyltetrahydrofolate. 5,10-Methenyltetrahydrofolate + H2O <=> 10-Formyltetrahydrofolate + H+ (R01655, EC 3.5.4.9). Catalysed by methylenetetrahydrofolate dehydrogenase (NADP+) / methenyltetrahydrofolate cyclohydrolase: DLM_2612.
- 5,10-Methenyltetrahydrofolate => 5,10-Methylenetetrahydrofolate. 5,10-Methylenetetrahydrofolate + NADP+ <=> 5,10-Methenyltetrahydrofolate + NADPH (R01220, EC 1.5.1.5). Catalysed by methylenetetrahydrofolate dehydrogenase (NADP+) / methenyltetrahydrofolate cyclohydrolase: DLM_2612.
- 5,10-Methylenetetrahydrofolate => 5-Methyltetrahydrofolate. 5-Methyltetrahydrofolate + NAD+ <=> 5,10-Methylenetetrahydrofolate + NADH + H+ (R07168, EC 1.5.1.54). Catalysed by methylenetetrahydrofolate reductase (NADH): DLM_3360.
- Acetate => Acetyl-CoA. ATP + Acetate + CoA <=> AMP + Diphosphate + Acetyl-CoA (R00235, EC 6.2.1.1). Catalysed by acetyl-CoA synthetase: DLM_0667.

Modules complete in this genome
- Phosphate acetyltransferase-acetate kinase pathway, acetyl-CoA => acetate (M00579)
